Chorismate biosynthesis in Armillaria solidipes

Class: Metabolic intermediate biosynthesis. Proteins placed by automatic annotation (unreviewed entries).

Sub-pathway: chorismate from D-erythrose 4-phosphate and phosphoenolpyruvate
Step 1 of 7: 3-deoxy-7-phosphoheptulonate synthase (EC 2.5.1.54). Genes: ARMSODRAFT_448014 (A0A2H3B7T2)
  D-erythrose 4-phosphate + phosphoenolpyruvate + H2O = 7-phospho-2-dehydro-3-deoxy-D-arabino-heptonate + phosphate [RHEA:14717]
Step 5 of 7: shikimate kinase (EC 2.7.1.71). Genes: ARMSODRAFT_951699 (A0A2H3BTF6)
  shikimate + ATP = 3-phosphoshikimate + ADP + H(+) [RHEA:13121]
Step 6 of 7: 3-phosphoshikimate 1-carboxyvinyltransferase (EC 2.5.1.19); 3-dehydroquinate synthase (EC 4.2.3.4); 3-dehydroquinate dehydratase (EC 4.2.1.10); shikimate dehydrogenase (NADP(+)) (EC 1.1.1.25); shikimate kinase (EC 2.7.1.71). Genes: ARMSODRAFT_1017362 (A0A2H3BKR4)
  3-phosphoshikimate + phosphoenolpyruvate = 5-O-(1-carboxyvinyl)-3-phosphoshikimate + phosphate [RHEA:21256]
  7-phospho-2-dehydro-3-deoxy-D-arabino-heptonate = 3-dehydroquinate + phosphate [RHEA:21968]
  3-dehydroquinate = 3-dehydroshikimate + H2O [RHEA:21096]
  shikimate + NADP(+) = 3-dehydroshikimate + NADPH + H(+) [RHEA:17737]
  shikimate + ATP = 3-phosphoshikimate + ADP + H(+) [RHEA:13121]
Step 7 of 7: chorismate synthase (EC 4.2.3.5). Genes: ARMSODRAFT_949497 (A0A2H3C3C0)
  5-O-(1-carboxyvinyl)-3-phosphoshikimate = chorismate + phosphate [RHEA:21020]
